Ergothioneine biosynthesis in Streptomyces coryli

Class: Amino-acid biosynthesis. Proteins placed by automatic annotation (unreviewed entries).

Member: L-histidine N(alpha)-methyltransferase (EC 2.1.1.44). Genes: egtD (G5C51_40140, A0A6G4UER3)
  L-histidine + 3 S-adenosyl-L-methionine = hercynine + 3 S-adenosyl-L-homocysteine + 3 H(+) [RHEA:38471]
Member: gamma-glutamyl hercynylcysteine S-oxide synthase (EC 1.14.99.50). Genes: egtB (G5C51_40805, A0A6G4UDX2)
  gamma-L-glutamyl-L-cysteine + hercynine + O2 = gamma-L-glutamyl-hercynylcysteine S-oxide + H2O [RHEA:42672]
